Heme biosynthesis in Candidatus Nitrosocosmicus oleophilus MY3

Genome GCF_000802205.1 (Nitrososphaerota); 7 of 14 orthologous groups present.

- GlnS, Glutamyl-tRNA synthetase (COG0008; EC 6.1.1.17): NMY3_RS09355 (WP_196815625.1, 614 aa)
- HemA, Glutamyl-tRNA reductase (COG0373; EC 1.2.1.70): NMY3_RS05615 (WP_196817936.1, 428 aa)
- HemL, Glutamate-1-semialdehyde aminotransferase (COG0001; EC 5.4.3.8): NMY3_RS05595 (WP_196817933.1, 432 aa), NMY3_RS09955 (WP_196815720.1, 444 aa)
- HemB, Delta-aminolevulinic acid dehydratase (porphobilinogen synthase) (COG0113; EC 4.2.1.24): NMY3_RS05610 (WP_231100346.1, 362 aa), NMY3_RS09630 (WP_196815671.1, 324 aa)
- HemC, Porphobilinogen deaminase (COG0181; EC 2.5.1.61): NMY3_RS05590 (WP_196818482.1, 321 aa)
- HemD, Uroporphyrinogen-III synthase (COG1587; EC 4.2.1.75): NMY3_RS05580 (WP_196817931.1, 293 aa)
- CysG2, Siroheme synthase (precorrin-2 oxidase/ferrochelatase domain) (COG1648; EC 1.3.1.76): NMY3_RS05620 (WP_196817937.1, 224 aa)
Not found in this genome: HemE (COG0407), HemF (COG0408), HemN (COG0635), FldA (COG0716), HemY (COG1232), HemJ (COG1981), HemH (COG0276)
